Organism: Aquimarina aggregata. Proteins placed by automatic annotation (unreviewed entries).

Sub-pathway: acetyl-CoA from acetate
Step 1 of 2: acetate kinase (EC 2.7.2.1). Genes: ackA (AWE51_23550, A0A162DIZ5)
  acetate + ATP = acetyl phosphate + ADP [RHEA:11352]
Step 2 of 2: phosphate acetyltransferase (EC 2.3.1.8). Genes: AWE51_23555 (A0A162CU82)
  acetyl-CoA + phosphate = acetyl phosphate + CoA [RHEA:19521]

Pathway: acetyl-CoA biosynthesis (metabolic intermediate biosynthesis) in Aquimarina aggregata.
